Organism: Spizaetus tyrannus. Proteins placed by automatic annotation (unreviewed entries).

Member: 4-hydroxybenzoate polyprenyltransferase (EC 2.5.1.39). Genes: Ubiad1 (SPITYR_R00268, A0A7L0BM46)
  all-trans-decaprenyl diphosphate + 4-hydroxybenzoate = 4-hydroxy-3-(all-trans-decaprenyl)benzoate + diphosphate [RHEA:44564]
  menadiol + (2E,6E,10E)-geranylgeranyl diphosphate = menaquinol-4 + diphosphate [RHEA:74083]
Other members. Genes: Coq8a (SPITYR_R09331, A0A7L0BPR9), Coq9 (SPITYR_R12556, A0A7L0CBA1)

Pathway: ubiquinone biosynthesis (cofactor biosynthesis) in Spizaetus tyrannus.
